MapMan bin: Protein biosynthesis > cytosolic ribosome > small subunit (SSU) > SSU processome > UTP11 assembly factor
Species: Arabidopsis thaliana
Database: MapMan bin assignment (Mercator4 X4, Ensembl Plants 39)
Identifier: 17.1.2.2.18
Parent bin: Protein biosynthesis > cytosolic ribosome > small subunit (SSU) > SSU processome

Genes assigned to this bin (1):
- EDA14 (embryo sac development arrest 14)
